XMP biosynthesis via de novo pathway in Streptomyces adustus

Class: Purine metabolism. Proteins placed by automatic annotation (unreviewed entries).

Sub-pathway: XMP from IMP
Step 1 of 1: IMP dehydrogenase (EC 1.1.1.205). Genes: guaB (FNH09_12945, A0A5N8VAW3)
  IMP + NAD(+) + H2O = XMP + NADH + H(+) [RHEA:11708]
